# Mycolic acid biosynthesis - Rosistilla carotiformis
KEGG pathway rcf00074
Organism: Rosistilla carotiformis (Prokaryotes > Bacteria > Planctomycetota > Rosistilla)
Derived from the reference map by orthology, which does not show that the pathway is active here.
Only part of this genome's gene assignments is listed here.
Class: Metabolism > Lipid metabolism

[Reactions]
* Malonyl-CoA + Acyl-carrier protein => Malonyl-[acyl-carrier protein]. Malonyl-CoA + Acyl-carrier protein <=> CoA + Malonyl-[acyl-carrier protein] (R01626, EC 2.3.1.39). Catalysed by [acyl-carrier-protein] S-malonyltransferase: fabD (Poly24_02640).
* Apo-[acyl-carrier protein] => Acyl-carrier protein. CoA + Apo-[acyl-carrier protein] <=> Adenosine 3',5'-bisphosphate + Acyl-carrier protein (R01625, EC 2.7.8.7). Catalysed by holo-[acyl-carrier protein] synthase: acpS (Poly24_26190).
